Pathway: Sulfur relay system - Streptococcus tangpeifui
KEGG pathway stag04122
Organism: Streptococcus tangpeifui (Prokaryotes > Bacteria > Bacilli > Streptococcus)
Genes are placed on KEGG's reference pathway by orthology. The organism may not use every step.
Only part of this genome's gene assignments is listed here.
Class: Genetic Information Processing > Folding, sorting and degradation

Genes
* mnmA (ACFSN5_10320): tRNA-uridine 2-sulfurtransferase [K00566; EC 2.8.1.13]
* thiI (ACFSN5_05670): tRNA uracil 4-sulfurtransferase [K03151; EC 2.8.1.4]
